A KEGG organism pathway
Organism: Halorhabdus sp. BNX81 (Prokaryotes > Archaea > Methanobacteriota > Halorhabdus)
Genes are placed on KEGG's reference pathway by orthology. The organism may not use every step.

[Reaction sequence 1 (genes listed for only part of it)]
(1) CO2 + D-Ribulose 1,5-bisphosphate => 3-Phospho-D-glycerate. Reaction R00024. No gene is listed for this step.
(2) 3-Phospho-D-glycerate => 3-Phospho-D-glyceroyl phosphate. ATP + 3-Phospho-D-glycerate <=> ADP + 3-Phospho-D-glyceroyl phosphate (R01512, EC 2.7.2.3). Catalysed by phosphoglycerate kinase: pgk (HBNXHr_1997).
(3) 3-Phospho-D-glyceroyl phosphate => D-Glyceraldehyde 3-phosphate. D-Glyceraldehyde 3-phosphate + Orthophosphate + NAD+ <=> 3-Phospho-D-glyceroyl phosphate + NADH + H+ (R01061, EC 1.2.1.12). Catalysed by glyceraldehyde 3-phosphate dehydrogenase (phosphorylating): gapA (HBNXHr_1998).
(4) D-Glyceraldehyde 3-phosphate <=> Glycerone phosphate (R01015, EC 5.3.1.1). Catalysed by triosephosphate isomerase (TIM): tpiA (HBNXHr_0753), tpiA2 (HBNXHr_1207).
(5) D-Glyceraldehyde 3-phosphate + Glycerone phosphate => D-Fructose 1,6-bisphosphate. D-Fructose 1,6-bisphosphate <=> Glycerone phosphate + D-Glyceraldehyde 3-phosphate (R01068, EC 4.1.2.13). Catalysed by fructose-bisphosphate aldolase, class II: fbaA (HBNXHr_1935).
(6) D-Fructose 1,6-bisphosphate => D-Fructose 6-phosphate. Reaction R00762. No gene is listed for this step.
(7) D-Fructose 6-phosphate + D-Glyceraldehyde 3-phosphate <=> D-Erythrose 4-phosphate + D-Xylulose 5-phosphate (R01067, EC 2.2.1.1). Catalysed by transketolase: tktA1 (HBNXHr_0748), tktA2 (HBNXHr_0749).
(8) D-Erythrose 4-phosphate + Glycerone phosphate => Sedoheptulose 1,7-bisphosphate. Sedoheptulose 1,7-bisphosphate <=> Glycerone phosphate + D-Erythrose 4-phosphate (R01829, EC 4.1.2.13). Catalysed by fructose-bisphosphate aldolase, class II: fbaA.
(9) From the product of step 7: D-Erythrose 4-phosphate + D-Fructose 6-phosphate => Sedoheptulose 7-phosphate + D-Glyceraldehyde 3-phosphate. Sedoheptulose 7-phosphate + D-Glyceraldehyde 3-phosphate <=> D-Erythrose 4-phosphate + D-Fructose 6-phosphate (R08575, EC 2.2.1.2). Catalysed by transaldolase: talA (HBNXHr_0750).
(10) From the product of step 8: Sedoheptulose 1,7-bisphosphate => Sedoheptulose 7-phosphate. Reaction R01845. No gene is listed for this step.
(11) Sedoheptulose 7-phosphate + D-Glyceraldehyde 3-phosphate <=> D-Ribose 5-phosphate + D-Xylulose 5-phosphate (R01641, EC 2.2.1.1). Catalysed by transketolase: tktA1, tktA2.
(12) D-Ribose 5-phosphate <=> D-Ribulose 5-phosphate (R01056, EC 5.3.1.6). Catalysed by ribose 5-phosphate isomerase A: rpiA (HBNXHr_0769).
(13) From the product of step 11: D-Xylulose 5-phosphate => D-Ribulose 5-phosphate. D-Ribulose 5-phosphate <=> D-Xylulose 5-phosphate (R01529, EC 5.1.3.1). Catalysed by ribulose-phosphate 3-epimerase: rpe (HBNXHr_0767).
(14) D-Ribulose 5-phosphate => D-Ribulose 1,5-bisphosphate. Reaction R01523. No gene is listed for this step.

[Reaction sequence 2 (genes listed for only part of it)]
(1) Phosphoenolpyruvate => Oxaloacetate. Orthophosphate + Oxaloacetate <=> H2O + Phosphoenolpyruvate + CO2 (R00345, EC 4.1.1.31). Catalysed by phosphoenolpyruvate carboxylase: ppc (HBNXHr_0154).
(2) Oxaloacetate => (S)-Malate. Reaction R00343. No gene is listed for this step.
(3) (S)-Malate <=> Pyruvate + CO2. (S)-Malate + NADP+ <=> Pyruvate + CO2 + NADPH + H+ (R00216, EC 1.1.1.40). Catalysed by malate dehydrogenase (oxaloacetate-decarboxylating)(NADP+): sfcA (HBNXHr_1554).
(4) Pyruvate => Phosphoenolpyruvate. Reaction R00206. No gene is listed for this step.

Name of this pathway: Carbon fixation in photosynthetic organisms - Halorhabdus sp. BNX81
KEGG pathway habn00710
Class: Metabolism > Energy metabolism
